Organism: Bordetella petrii DSM 12804. Proteins placed by automatic annotation (unreviewed entries).

Sub-pathway: thiamine phosphate from 4-amino-2-methyl-5-diphosphomethylpyrimidine and 4-methyl-5-(2-phosphoethyl)-thiazole
Step 1 of 1: thiamine phosphate synthase (EC 2.5.1.3). Genes: thiE (Bpet0558, A9I1R7)
  4-methyl-5-(2-phosphooxyethyl)-thiazole + 4-amino-2-methyl-5-(diphosphooxymethyl)pyrimidine + H(+) = thiamine phosphate + diphosphate [RHEA:22328]
  2-(2-carboxy-4-methylthiazol-5-yl)ethyl phosphate + 4-amino-2-methyl-5-(diphosphooxymethyl)pyrimidine + 2 H(+) = thiamine phosphate + CO2 + diphosphate [RHEA:47848]
  2-[(2R,5Z)-2-carboxy-4-methylthiazol-5(2H)-ylidene]ethyl phosphate + 4-amino-2-methyl-5-(diphosphooxymethyl)pyrimidine + 2 H(+) = thiamine phosphate + CO2 + diphosphate [RHEA:47844]

Sub-pathway: thiamine diphosphate from thiamine phosphate
Step 1 of 1: thiamine-phosphate kinase (EC 2.7.4.16). Genes: thiL (Bpet3955, A9I6F7)
  thiamine phosphate + ATP = thiamine diphosphate + ADP [RHEA:15913]

Not placed at a step:
Member: thiazole synthase (EC 2.8.1.10). Genes: thiG (Bpet0491, A9I146)
  [ThiS sulfur-carrier protein]-C-terminal-Gly-aminoethanethioate + 2-iminoacetate + 1-deoxy-D-xylulose 5-phosphate = [ThiS sulfur-carrier protein]-C-terminal Gly-Gly + 2-[(2R,5Z)-2-carboxy-4-methylthiazol-5(2H)-ylidene]ethyl phosphate + 2 H2O + H(+) [RHEA:26297]
Other members. Genes: thiD1 (Bpet0490, A9I142), thiD2 (Bpet0559, A9I1S0)

Pathway: thiamine diphosphate biosynthesis (cofactor biosynthesis) in Bordetella petrii DSM 12804.
